Renal cell carcinoma - Bos javanicus (banteng)
KEGG pathway bjv05211
Organism: Bos javanicus (banteng) (Eukaryotes > Animals > Mammals > Artiodactyla)
Projected from a reference pathway through KEGG orthologs, so not all of it need apply to this organism.
Only part of this genome's gene assignments is listed here.
Class: Human Diseases > Cancer: specific types

Interactions and regulation (reference wiring, genes placed by orthology)
  Key: -> activation, -| inhibition, => induced expression, =| repressed expression, --- binding, -+- dissociation, ..> indirect effect, -/- lost interaction, ... state change.
  CREBBP/EP300 --- HIF1A
  HIF1A => SLC2A1; TGFB2/TGFB3
  EGLN2/EGLN3/EGLN1 -> HIF1A
  ARNT --- HIF1A
  HGF -> MET
  MET -> GAB1 (phosphorylation)
  MET -> GRB2
  GRB2 -> SOS2/SOS1
  GAB1 -> PIK3CD group (PIK3CD, PIK3CA, PIK3CB, PIK3R1, PIK3R3, PIK3R2); CRKL/CRK; PTPN11; GRB2
  PTPN11 ..> MAPK1/MAPK3
  MAPK1/MAPK3 -> ETS1; JUN (phosphorylation)
  CRKL/CRK -> RAPGEF1
  PIK3CD group ..> AKT3/AKT2/AKT1
  AKT3/AKT2/AKT1 -| BAD
  BRAF/RAF1/ARAF -> MAP2K1/MAP2K2 (phosphorylation)
  MAP2K1/MAP2K2 -> MAPK1/MAPK3 (phosphorylation)
  CDC42 -> PAK2/PAK3/PAK6
  Fumarate -| EGLN2/EGLN3/EGLN1

Genes
  PIK3CD (133227815): phosphatidylinositol-4,5-bisphosphate 3-kinase catalytic subunit alpha/beta/delta [K00922; EC 2.7.1.153]
  PIK3CA (133246704): phosphatidylinositol-4,5-bisphosphate 3-kinase catalytic subunit alpha/beta/delta [K00922; EC 2.7.1.153]
  PIK3CB (133249688): phosphatidylinositol-4,5-bisphosphate 3-kinase catalytic subunit alpha/beta/delta [K00922; EC 2.7.1.153]
  FH (133227696): fumarate hydratase, class II [K01679; EC 4.2.1.2]
  BAD (133241390): Bcl-2-antagonist of cell death [K02158]
  PIK3R1 (133233505): phosphoinositide-3-kinase regulatory subunit alpha/beta/delta [K02649]
  PIK3R3 (133244661): phosphoinositide-3-kinase regulatory subunit alpha/beta/delta [K02649]
  PIK3R2 (133250392): phosphoinositide-3-kinase regulatory subunit alpha/beta/delta [K02649]
  ETS1 (133241205): C-ets-1 [K02678]
  SOS2 (133255258): son of sevenless [K03099]
  SOS1 (133256909): son of sevenless [K03099]
  133239174: elongin-C [K03872]
  ELOC (133260541): elongin-C [K03872]
  ELOB (133238146): elongin-B [K03873]
  133238556: elongin-B [K03873]
  GRB2 (133232885): growth factor receptor-bound protein 2 [K04364]
  BRAF (133246503): B-Raf proto-oncogene serine/threonine-protein kinase [K04365; EC 2.7.11.1]
  RAF1 (133235543): RAF proto-oncogene serine/threonine-protein kinase [K04366; EC 2.7.11.1]
  MAP2K1 (133255661): mitogen-activated protein kinase kinase 1 [K04368; EC 2.7.12.2]
  MAP2K2 (133250870): mitogen-activated protein kinase kinase 2 [K04369; EC 2.7.12.2]
  MAPK1 (133229177): mitogen-activated protein kinase 1/3 [K04371; EC 2.7.11.24]
  MAPK3 (133238450): mitogen-activated protein kinase 1/3 [K04371; EC 2.7.11.24]
  CDC42 (133233811): cell division control protein 42 [K04393]
  PAK2 (133244618): p21-activated kinase 2 [K04410; EC 2.7.11.1]
  CRKL (133229190): C-crk adapter molecule crk [K04438]
  CRK (133231904): C-crk adapter molecule crk [K04438]
  JUN (133244514): transcription factor AP-1 [K04448]
  AKT3 (133227689): RAC serine/threonine-protein kinase [K04456; EC 2.7.11.1]
  AKT2 (133230605): RAC serine/threonine-protein kinase [K04456; EC 2.7.11.1]
  AKT1 (133234666): RAC serine/threonine-protein kinase [K04456; EC 2.7.11.1]
  CREBBP (133238183): E1A/CREB-binding protein [K04498; EC 2.3.1.48]
  EP300 (133248436): E1A/CREB-binding protein [K04498; EC 2.3.1.48]
  MET (133246088): proto-oncogene tyrosine-protein kinase Met [K05099; EC 2.7.10.1]
  HGF (133245981): hepatocyte growth factor [K05460]
  PAK3 (133243049): p21-activated kinase 3 [K05733; EC 2.7.11.1]
  PAK6 (133256054): p21-activated kinase 6 [K05735; EC 2.7.11.1]
  RAPGEF1 (133257668): Rap guanine nucleotide exchange factor 1 [K06277]
  PTPN11 (133228911): tyrosine-protein phosphatase non-receptor type 11 [K07293; EC 3.1.3.48]
  SLC2A1 (133244720): MFS transporter, SP family, solute carrier family 2 (facilitated glucose transporter), member 1 [K07299]
  KRAS (133248006): GTPase KRas [K07827]
  NRAS (133243503): GTPase NRas [K07828]
  HIF1A (133254799): hypoxia-inducible factor 1 alpha [K08268]
  ARAF (133243257): A-Raf proto-oncogene serine/threonine-protein kinase [K08845; EC 2.7.11.1]
  ARNT (133241735): aryl hydrocarbon receptor nuclear translocator [K09097]
  TFE3 (133243305): transcription factor E3 [K09105]
  EGLN2 (133230624): hypoxia-inducible factor prolyl hydroxylase [K09592; EC 1.14.11.29]
  EGLN3 (133234420): hypoxia-inducible factor prolyl hydroxylase [K09592; EC 1.14.11.29]
  EGLN1 (133240300): hypoxia-inducible factor prolyl hydroxylase [K09592; EC 1.14.11.29]
  GAB1 (133228562): GRB2-associated-binding protein 1 [K09593]
  TGFB2 (133227587): transforming growth factor beta-2 [K13376]
  TGFB3 (133254999): transforming growth factor beta-3 [K13377]
